Glyoxylate Metabolism in Vibrio tritonius JCM 16456
Subsystem of EMBL GEMs Vibrio tritonius JCM 16456, a genome-scale metabolic model of Vibrio tritonius JCM 16456. It holds 3 reactions and 4 genes.
The model file names no subsystems; reactions are grouped by the subsystem or pathway that their identifiers have in BiGG, VMH, KEGG or MetaCyc, so a group may be only a fragment of its pathway.

1. Glycerate kinase, EC 2.7.1.31
   ATP + (R)-Glycerate => 3-Phospho-D-glycerate + ADP + H+  (cytosol)
   Genes: WP_068713789.1 or WP_068716715.1

2. Glycolate dehydrogenase (NAD), EC 1.1.1.79
   Glyoxylate + H+ + NADH => Glycolate + NAD+  (cytosol)
   Genes: WP_068716700.1 or WP_068718137.1

3. Glycolate dehydrogenase (NADP), EC 1.1.1.79
   Glyoxylate + H+ + NADPH => Glycolate + NADP+  (cytosol)
   Genes: WP_068716700.1 or WP_068718137.1